Organism: Asparagus officinalis
Source: MapMan bin assignment (PLAZA 5.0)

Genes assigned to this bin (1):
- evm.TU.AsparagusV1_07.3655.V1.1

MapMan bin: RNA processing > pre-mRNA splicing > U6-associated LSm accessory ribonucleoprotein complex > component LSm1
Identifier: 16.2.3.1
Parent bin: RNA processing > pre-mRNA splicing > U6-associated LSm accessory ribonucleoprotein complex
